Protoporphyrin-IX biosynthesis in Microbispora cellulosiformans

Class: Porphyrin-containing compound metabolism. Proteins placed by automatic annotation (unreviewed entries).

Sub-pathway: 5-aminolevulinate from L-glutamyl-tRNA(Glu)
Step 1 of 2: glutamyl-tRNA reductase (EC 1.2.1.70). Genes: hemA (F5972_23170, A0A5J5K103)
  (S)-4-amino-5-oxopentanoate + tRNA(Glu) + NADP(+) = L-glutamyl-tRNA(Glu) + NADPH + H(+) [RHEA:12344]
Step 2 of 2: glutamate-1-semialdehyde 2,1-aminomutase (EC 5.4.3.8). Genes: hemL (F5972_23195, A0A5J5K0A3)
  (S)-4-amino-5-oxopentanoate = 5-aminolevulinate [RHEA:14265]

Sub-pathway: coproporphyrinogen-III from 5-aminolevulinate
Step 1 of 4: porphobilinogen synthase (EC 4.2.1.24). Genes: hemB (F5972_23185, A0A5J5JXQ6)
  2 5-aminolevulinate = porphobilinogen + 2 H2O + H(+) [RHEA:24064]
Step 4 of 4: uroporphyrinogen decarboxylase (EC 4.1.1.37). Genes: hemE (F5972_05815, A0A5J5K785)
  uroporphyrinogen III + 4 H(+) = coproporphyrinogen III + 4 CO2 [RHEA:19865]
